Organism: Brucella melitensis bv. 1 16M, genome GCF_000007125.1 (Alphaproteobacteria); 20 of 24 orthologous groups of one pathway present.

- CysG, Uroporphyrinogen-III C-methyltransferase (COG0007; EC 2.1.1.107): BME_RS03490 (WP_002966861.1, 292 aa), BME_RS08775 (WP_002969234.1, 478 aa)
- CobF, Precorrin-2 methylase (COG2243; EC 2.1.1.130): BME_RS03540 (WP_004683946.1, 244 aa)
- CobJ, Precorrin-3B methylase (COG1010; EC 2.1.1.131): BME_RS03535 (WP_005968177.1, 564 aa)
- CobM, Precorrin-4 methylase (COG2875; EC 2.1.1.133;EC 2.1.1.271): BME_RS03475 (WP_004683955.1, 252 aa)
- CobK, Precorrin-6x reductase (COG2099; EC 1.3.1.54): BME_RS03480 (WP_004683954.1, 248 aa)
- CobL, Precorrin-6B methylase 1 (COG2241; EC 2.1.1.132): BME_RS03555 (WP_002971060.1, 401 aa)
- CobL, Precorrin-6B methylase 2 (COG2242; EC 2.1.1.132): BME_RS03555 (WP_002971060.1, 401 aa)
- CobH, Precorrin-8X methylmutase CbiC/CobH (COG2082; EC 5.4.99.61): BME_RS03545 (WP_002964405.1, 208 aa)
- CobB, Cobyrinic acid a,c-diamide synthase (COG1797; EC 6.3.5.9;EC6.3.5.11): BME_RS03495 (WP_002964414.1, 436 aa)
- CobN, Cobalamin biosynthesis protein CobN, Mg-chelatase (COG1429; EC 6.6.1.2): BME_RS03445 (WP_004683959.1, 1263 aa)
- CobT2, Cobalamin biosynthesis cobaltochelatase CobT subunit (COG4547; EC 6.6.1.2): BME_RS00220 (WP_004686229.1, 637 aa)
- BtuR, ATP:corrinoid adenosyltransferase (COG2109; EC 2.5.1.17): BME_RS03450 (WP_002964423.1, 212 aa)
- PduO, Cob(II)alamin adenosyltransferase (COG2096; EC 2.5.1.17): BME_RS00430 (WP_049751145.1, 209 aa)
- CobQ, Cobyric acid synthase (COG1492; EC 6.3.5.10): BME_RS03420 (WP_004683961.1, 483 aa)
- CbiB, Cobalamin biosynthesis protein CobD/CbiB (COG1270; EC 6.3.1.10): BME_RS03505 (WP_004683951.1, 327 aa)
- CobU, Adenosyl cobinamide kinase/adenosyl cobinamide phosphate guanylyltransferase (COG2087; EC 2.7.7.62;EC 2.7.1.156): BME_RS03435 (WP_002964426.1, 173 aa)
- CobS, Cobalamin synthase CobS (adenosylcobinamide-GDP ribazoletransferase) (COG0368; EC 2.7.8.26): BME_RS05515 (WP_004683686.1, 260 aa)
- CbiG, Cobalt-precorrin 5A hydrolase (COG2073; EC 3.7.1.12): BME_RS03470 (WP_002964419.1, 131 aa), BME_RS03535 (WP_005968177.1, 564 aa)
- CbiD, Cobalt-precorrin-5B methyltransferase (COG1903; EC 2.1.1.195): BME_RS03485 (WP_004683953.1, 369 aa)
- CobT, NaMN:DMB phosphoribosyltransferase (COG2038; EC 2.4.2.21): BME_RS05510 (WP_004686801.1, 339 aa)
Not found in this genome: CobY (COG2266), CbiK (COG4822), SirB (COG2138), CbiZ (COG1865)

Pathway or system: Cobalamine/B12 biosynthesis.
